CTP biosynthesis via de novo pathway in Brassica rapa

Class: Pyrimidine metabolism. Proteins placed by automatic annotation (unreviewed entries).

Sub-pathway: CTP from UDP
Step 2 of 2: CTP synthase (glutamine hydrolyzing) (EC 6.3.4.2). Genes: Bra001465 (M4CB85), Bra005384 (M4CME6), Bra008557 (M4CWG0), Bra013456 (M4DAE6), Bra014891 (M4DEH0), Bra023137 (M4E2Y6), Bra034745 (M4F100), Bra038742 (M4FCC4), Bra038807 (M4FCI8), BRAPAZ1V2_A05P10970.2 (A0A3P5YT77), BRAPAZ1V2_A01P12010.2 (A0A3P5ZJX3), BRAPAZ1V2_A03P37780.2 (A0A3P6A3F0), BRAPAZ1V2_A07P11400.2 (A0A3P6B0V1), BRAPAZ1V2_A09P46690.2 (A0A8D9CSY1), BRAPAZ1V2_A05P42900.2 (A0A8D9GE06), BRAPAZ1V2_A03P52990.2 (A0A8D9GP35), BRAPAZ1V2_A01P44800.2 (A0A8D9H2H6), BRAPAZ1V2_A02P30310.2 (A0A8D9H9U5)
  UTP + L-glutamine + ATP + H2O = CTP + L-glutamate + ADP + phosphate + 2 H(+) [RHEA:26426]

Not placed at a step:
Other members. Genes: Bra001715 (M4CBY5), Bra022344 (M4E0P7), Bra029812 (M4ELZ2), BRAPAZ1V2_A05P45100.2 (A0A8D9DQI4), BRAPAZ1V2_A05P36920.2 (A0A8D9GDK6), BRAPAZ1V2_A03P41070.2 (A0A8D9GL46)
